Pathway: Glycolysis / Gluconeogenesis - Candidatus Vidania fulgoroideorum
KEGG pathway vfg00010
Organism: Candidatus Vidania fulgoroideorum (Prokaryotes > Bacteria > Betaproteobacteria > Vidania)
Genes are placed on KEGG's reference pathway by orthology. The organism may not use every step.
Only part of this genome's gene assignments is listed here.
Class: Metabolism > Carbohydrate metabolism

[Reactions]
- Enzyme N6-(dihydrolipoyl)lysine <=> Enzyme N6-(lipoyl)lysine. Enzyme N6-(dihydrolipoyl)lysine + NAD+ <=> Enzyme N6-(lipoyl)lysine + NADH + H+ (R07618, EC 1.8.1.4). Catalysed by dihydrolipoyl dehydrogenase: C9I84_023.
